UDP-alpha-D-glucuronate biosynthesis in Streptomyces botrytidirepellens

Class: Nucleotide-sugar biosynthesis. Proteins placed by automatic annotation (unreviewed entries).

Sub-pathway: UDP-alpha-D-glucuronate from UDP-alpha-D-glucose
Step 1 of 1: UDP-glucose 6-dehydrogenase (EC 1.1.1.22). Genes: EEJ42_19560 (A0A3M8VXT2), EEJ42_15050 (A0A3M8W903), EEJ42_13840 (A0A3M8WA63)
  UDP-alpha-D-glucose + 2 NAD(+) + H2O = UDP-alpha-D-glucuronate + 2 NADH + 3 H(+) [RHEA:23596]
